Carbohydrate-active enzymes of one genome, by CAZy family (locus or protein name [GenBank protein]).
Glycoside Hydrolases (GH) in 37 proteins; GlycosylTransferases (GT) in 41 proteins; Polysaccharide Lyases (PL) in 3 proteins; Carbohydrate Esterases (CE) in 12 proteins; Carbohydrate-Binding Modules (CBM) in 16 proteins

GH1
  QJS56_05920 [WGV01754.1]
  QJS56_06245 [WGV01814.1]
  QJS56_05815 (BglA) [WGV02490.1]
  QJS56_01070 [WGV00832.1]
  QJS56_14590 [WGU99763.1]
  QJS56_02955 [WGV01196.1]
  QJS56_06370 [WGV01839.1]
GH3
  QJS56_14950 [WGU99825.1]
GH4
  QJS56_17210 [WGV00253.1]
  QJS56_06545 [WGV01874.1]
  QJS56_02910 [WGV01187.1]
GH5
  QJS56_03985 [WGV01395.1]
GH9+CBM3
  QJS56_04000 [WGV01398.1]
GH10
  QJS56_03990 [WGV01396.1]
GH11
  QJS56_02525 [WGV01115.1]
GH13
  QJS56_17910 (TreC) [WGV00386.1]
GH16
  QJS56_13260 [WGU99515.1]
GH23
  QJS56_02435 [WGV01097.1]
  QJS56_11660 [WGU99227.1]
GH28
  QJS56_09005 [WGV02343.1]
GH30
  QJS56_02925 [WGV01190.1]
GH32
  QJS56_06775 [WGV01917.1]
GH33
  QJS56_09040 [WGV02350.1]
GH38
  QJS56_14565 (MngB) [WGU99758.1]
GH42
  QJS56_05995 [WGV01769.1]
GH43+CBM6
  QJS56_02920 [WGV01189.1]
GH43+CBM91
  QJS56_02505 [WGV01111.1]
GH48
  QJS56_03995 [WGV01397.1]
GH51
  QJS56_16070 [WGV00039.1]
GH53
  QJS56_06000 [WGV01770.1]
GH73
  QJS56_07830 [WGV02119.1]
GH105
  QJS56_15335 [WGU99894.1]
GH126
  QJS56_13600 [WGU99572.1]
GH171
  QJS56_14955 [WGU99826.1]
GHnc
  QJS56_11245 [WGU99153.1]
  QJS56_10095 [WGU98931.1]
GT1
  QJS56_08465 [WGV02239.1]
GT2
  QJS56_07035 [WGV01967.1]
  QJS56_13585 [WGU99569.1]
  QJS56_08565 [WGV02258.1]
  QJS56_08550 [WGV02255.1]
  QJS56_06845 [WGV02500.1]
  QJS56_06800 [WGV01922.1]
  QJS56_17155 [WGV00242.1]
  QJS56_17100 [WGV00231.1]
  QJS56_08800 [WGV02302.1]
  QJS56_15165 [WGU99862.1]
  QJS56_07980 [WGV02147.1]
  QJS56_18280 [WGV00457.1]
  QJS56_08190 [WGV02187.1]
  QJS56_02185 [WGV01049.1]
  QJS56_07745 [WGV02102.1]
GT4
  QJS56_08555 [WGV02256.1]
  QJS56_01770 (BshA) [WGV00969.1]
  QJS56_08545 [WGV02254.1]
  QJS56_07865 [WGV02125.1]
  QJS56_07955 [WGV02142.1]
  QJS56_07860 [WGV02124.1]
  QJS56_07985 [WGV02148.1]
  QJS56_07880 [WGV02128.1]
GT26
  QJS56_07840 [WGV02121.1]
GT28
  QJS56_02020 [WGV01016.1]
  QJS56_04715 (MurG) [WGV01535.1]
GT51
  QJS56_09795 [WGU98876.1]
  QJS56_12315 [WGU99353.1]
  QJS56_07135 [WGV01987.1]
  QJS56_01835 [WGV00982.1]
GT119
  QJS56_06735 [WGV01910.1]
  QJS56_04910 (FtsW) [WGV01569.1]
  QJS56_10220 (FtsW) [WGU98955.1]
  QJS56_04720 (SpovE) [WGV01536.1]
  QJS56_10225 (RodA) [WGU98956.1]
GT122
  QJS56_08560 [WGV02257.1]
GTnc
  QJS56_06875 [WGV01935.1]
  QJS56_17160 [WGV00243.1]
  QJS56_07875 (fragment) [WGV02127.1]
  QJS56_17150 [WGV00241.1]
PL1
  QJS56_06485 [WGV01862.1]
PL9
  QJS56_06560 [WGV01877.1]
PLnc
  QJS56_07885 [WGV02129.1]
CE4
  QJS56_00105 [WGV00651.1]
  QJS56_18810 (PdaB) [WGV00558.1]
  QJS56_18005 (PdaA) [WGV00404.1]
  QJS56_03925 [WGV02467.1]
  QJS56_00135 [WGV00656.1]
  QJS56_08500 [WGV02245.1]
CE7
  QJS56_14100 [WGU99670.1]
CE8
  QJS56_02620 [WGV01133.1]
CE9
  QJS56_08285 (NagA) [WGV02206.1]
CE12
  QJS56_18150 [WGV00431.1]
CE14
  QJS56_01765 (Bshb1) [WGV00968.1]
CEnc
  QJS56_11095 [WGU99124.1]
CBM50
  QJS56_11240 [WGU99152.1]
  QJS56_10100 [WGU98932.1]
  QJS56_05300 [WGV01640.1]
  QJS56_10920 [WGU99092.1]
  QJS56_16530 (SafA) [WGV00122.1]
  QJS56_01455 [WGV00906.1]
  QJS56_16390 [WGV00097.1]
  QJS56_01490 [WGV00913.1]
CBM50+CBM50
  QJS56_12620 [WGU99412.1]
  QJS56_02405 [WGV01091.1]
CBM50+CBM50+CBM50+CBM50
  QJS56_02320 [WGV01075.1]
CBM50+CBM50+GH18
  QJS56_19175 [WGV00625.1]
CBM63
  QJS56_01175 [WGV00853.1]

This is Bacillus altitudinis VUMS1.